Pyridoxal 5'-phosphate biosynthesis in Streptomyces violaceus subsp. violarus

Class: Cofactor biosynthesis. Proteins placed by automatic annotation (unreviewed entries).

Member: pyridoxal 5'-phosphate synthase (glutamine hydrolyzing) (EC 4.3.3.6). Genes: pdxS (FHS41_006218, A0A7W4ZVV9)
  aldehydo-D-ribose 5-phosphate + D-glyceraldehyde 3-phosphate + L-glutamine = pyridoxal 5'-phosphate + L-glutamate + phosphate + 3 H2O + H(+) [RHEA:31507]
Member: pyridoxal 5'-phosphate synthase (glutamine hydrolyzing) (EC 4.3.3.6); glutaminase (EC 3.5.1.2). Genes: pdxT (FHS41_006217, A0A7W5F4L7)
  aldehydo-D-ribose 5-phosphate + D-glyceraldehyde 3-phosphate + L-glutamine = pyridoxal 5'-phosphate + L-glutamate + phosphate + 3 H2O + H(+) [RHEA:31507]
  L-glutamine + H2O = L-glutamate + NH4(+) [RHEA:15889]
